# Riboflavin metabolism - Peptoniphilus sp. ING2-D1G
KEGG pathway ped00740
Organism: Peptoniphilus sp. ING2-D1G (Prokaryotes > Bacteria > other Bacillota > Peptoniphilus)
Genes are placed on KEGG's reference pathway by orthology. The organism may not use every step.
Class: Metabolism > Metabolism of cofactors and vitamins

## Riboflavin biosynthesis, plants and bacteria, GTP => riboflavin/FMN/FAD (module M00125, partly present)
1. GTP => 2,5-Diamino-6-(5-phospho-D-ribosylamino)pyrimidin-4(3H)-one. GTP + 4 H2O <=> Formate + 2,5-Diamino-6-(5-phospho-D-ribosylamino)pyrimidin-4(3H)-one + 2 Orthophosphate (R00425, EC 3.5.4.25). Catalysed by 3,4-dihydroxy 2-butanone 4-phosphate synthase / GTP cyclohydrolase II: ribBA (ING2D1G_0425).
2. 2,5-Diamino-6-(5-phospho-D-ribosylamino)pyrimidin-4(3H)-one => 5-Amino-6-(5'-phosphoribosylamino)uracil. 2,5-Diamino-6-(5-phospho-D-ribosylamino)pyrimidin-4(3H)-one + H2O <=> 5-Amino-6-(5'-phosphoribosylamino)uracil + Ammonia (R03459, EC 3.5.4.26). Catalysed by diaminohydroxyphosphoribosylaminopyrimidine deaminase / 5-amino-6-(5-phosphoribosylamino)uracil reductase: ribD (ING2D1G_0423).
3. 5-Amino-6-(5'-phosphoribosylamino)uracil => 5-Amino-6-(5'-phospho-D-ribitylamino)uracil. 5-Amino-6-(5'-phospho-D-ribitylamino)uracil + NADP+ <=> 5-Amino-6-(5'-phosphoribosylamino)uracil + NADPH + H+ (R03458, EC 1.1.1.193). Catalysed by diaminohydroxyphosphoribosylaminopyrimidine deaminase / 5-amino-6-(5-phosphoribosylamino)uracil reductase: ribD.
4. 5-Amino-6-(5'-phospho-D-ribitylamino)uracil => 5-Amino-6-(1-D-ribitylamino)uracil. Reaction R07280. No gene is listed for this step.
5. New starting compound: D-Ribulose 5-phosphate => L-3,4-Dihydroxybutan-2-one 4-phosphate. D-Ribulose 5-phosphate <=> L-3,4-Dihydroxybutan-2-one 4-phosphate + Formate (R07281, EC 4.1.99.12). Catalysed by 3,4-dihydroxy 2-butanone 4-phosphate synthase / GTP cyclohydrolase II: ribBA.
6. 5-Amino-6-(1-D-ribitylamino)uracil + L-3,4-Dihydroxybutan-2-one 4-phosphate => 6,7-Dimethyl-8-(D-ribityl)lumazine. 5-Amino-6-(1-D-ribitylamino)uracil + L-3,4-Dihydroxybutan-2-one 4-phosphate <=> 6,7-Dimethyl-8-(D-ribityl)lumazine + 2 H2O + Orthophosphate (R04457, EC 2.5.1.78). Catalysed by 6,7-dimethyl-8-ribityllumazine synthase: ribH (ING2D1G_0426).
7. 6,7-Dimethyl-8-(D-ribityl)lumazine => Riboflavin. 2 6,7-Dimethyl-8-(D-ribityl)lumazine <=> Riboflavin + 5-Amino-6-(1-D-ribitylamino)uracil (R00066, EC 2.5.1.9). Catalysed by riboflavin synthase: ribE (ING2D1G_0424).
8. Riboflavin => FMN. ATP + Riboflavin <=> ADP + FMN (R00549, EC 2.7.1.26). Catalysed by riboflavin kinase / FMN adenylyltransferase: ING2D1G_0792.
9. FMN => FAD. ATP + FMN <=> Diphosphate + FAD (R00161, EC 2.7.7.2). Catalysed by riboflavin kinase / FMN adenylyltransferase: ING2D1G_0792.

## Further reactions
Dimethylallyl diphosphate => Dimethylallyl phosphate. Dimethylallyl diphosphate + H2O <=> Dimethylallyl phosphate + Orthophosphate (R12896, EC 3.6.1.-). Catalysed by ADP-ribose diphosphatase: mutT3 (ING2D1G_0258).
